MapMan bin: Redox homeostasis > glutathione-based redox regulation > glutathione S-transferase activities > class lambda glutathione S-transferase
Species: Setaria italica
Database: MapMan bin assignment (PLAZA 5.0)
Identifier: 10.3.3.5
Parent bin: Redox homeostasis > glutathione-based redox regulation > glutathione S-transferase activities

Genes assigned to this bin (4):
- Seita.2G444500
- Seita.9G446200
- Seita.9G446300
- Seita.9G446400
